Organism: Musa acuminata
Source: MapMan bin assignment (PLAZA 5.0)

Genes assigned to this bin (4):
Ma01_g12380, Ma01_g09420, Ma03_g11860, Ma01_g09410

MapMan bin: RNA biosynthesis > RNA polymerase II-dependent transcription > transcription initiation > TFIIa basal transcription factor heterodimer > small subunit
Identifier: 15.3.3.1.2
Parent bin: RNA biosynthesis > RNA polymerase II-dependent transcription > transcription initiation > TFIIa basal transcription factor heterodimer
